# Secondary metabolism > phenolics > flavonoid biosynthesis > chalcones

Organism: Selaginella moellendorffii
Source: MapMan bin assignment (PLAZA 5.0)

Secondary metabolism > phenolics > flavonoid biosynthesis > chalcones > chalcone synthase activity (2):
- SMO353G0043
- SMO364G0413

Identifier: 9.2.2.2
Parent bin: Secondary metabolism > phenolics > flavonoid biosynthesis
Child terms with annotated genes: Secondary metabolism > phenolics > flavonoid biosynthesis > chalcones > chalcone synthase activity (2)
